# Chloroalkane and chloroalkene degradation - Aristaeella lactis
KEGG pathway alac00625
Organism: Aristaeella lactis (Prokaryotes > Bacteria > Clostridia > Aristaeella)
The steps and any description are KEGG's general ones. This genome's genes are matched to them by orthology.
Only part of this genome's gene assignments is listed here.
Class: Metabolism > Xenobiotics biodegradation and metabolism

Reactions
Chloroacetic acid => Glycolate. Chloroacetic acid + H2O <=> Glycolate + Hydrochloric acid (R05287, EC 3.8.1.2). Catalysed by 2-haloacid dehalogenase: JYE50_14865.
trans-3-Chloro-2-propene-1-ol => trans-3-Chloroallyl aldehyde. trans-3-Chloro-2-propene-1-ol + NAD+ <=> trans-3-Chloroallyl aldehyde + NADH + H+ (R05233, EC 1.1.1.1). Catalysed by acetaldehyde dehydrogenase / alcohol dehydrogenase: adhE (JYE50_08245).
cis-3-Chloro-2-propene-1-ol => cis-3-Chloroallyl aldehyde. cis-3-Chloro-2-propene-1-ol + NAD+ <=> cis-3-Chloroallyl aldehyde + NADH + H+ (R05234, EC 1.1.1.1). Catalysed by acetaldehyde dehydrogenase / alcohol dehydrogenase: adhE.
